Carbohydrate-active enzymes of one genome, by CAZy family (locus or protein name [GenBank protein]).
Glycoside Hydrolases (GH) in 115 proteins; GlycosylTransferases (GT) in 221 proteins; Carbohydrate Esterases (CE) in 2 proteins; Auxiliary Activitys (AA) in 24 proteins; Carbohydrate-Binding Modules (CBM) in 75 proteins

GH1
  CHIRRI_ LOCUS 4936 [CAG9802020.1]
  CHIRRI_ LOCUS 10576 [CAG9807730.1]
  CHIRRI_ LOCUS 9752 [CAG9806898.1]
  CHIRRI_ LOCUS 12071 [CAH1730018.1]
  CHIRRI_ LOCUS 14285 [CAG9811476.1]
GH2
  CHIRRI_ LOCUS 14559 [CAG9811752.1]
  CHIRRI_ LOCUS 12478 [CAG9809658.1]
GH13
  CHIRRI_ LOCUS 662 [CAG9797673.1]
  CHIRRI_ LOCUS 665 [CAG9797676.1]
  CHIRRI_ LOCUS 539 [CAG9797541.1]
  CHIRRI_ LOCUS 663 [CAG9797674.1]
  CHIRRI_ LOCUS 664 [CAG9797675.1]
  CHIRRI_ LOCUS 7174 [CAG9804282.1]
  CHIRRI_ LOCUS 2617 [CAG9799654.1]
  CHIRRI_ LOCUS 2626 [CAG9799663.1]
  CHIRRI_ LOCUS 2017 [CAG9799042.1]
  CHIRRI_ LOCUS 2603 [CAG9799638.1]
  CHIRRI_ LOCUS 2601 [CAG9799636.1]
  CHIRRI_ LOCUS 2602 [CAG9799637.1]
  CHIRRI_ LOCUS 9528 [CAH1727257.1]
  CHIRRI_ LOCUS 9527 [CAG9806672.1]
  CHIRRI_ LOCUS 14135 [CAG9811326.1]
  CHIRRI_ LOCUS 12931 [CAH1733578.1]
  CHIRRI_ LOCUS 12932 [CAG9810115.1]
  CHIRRI_LOCUS8199 [CAG9805325.1]
GH13+GH13
  CHIRRI_ LOCUS 408 [CAG9797409.1]
GH13+GH133
  CHIRRI_ LOCUS 1340 [CAG9798357.1]
GH16
  CHIRRI_ LOCUS 2625 [CAG9799662.1]
  CHIRRI_ LOCUS 2624 [CAG9799661.1]
  CHIRRI_ LOCUS 2621 [CAG9799658.1]
  CHIRRI_ LOCUS 2622 [CAG9799659.1]
  CHIRRI_ LOCUS 2623 [CAH1712648.1]
GH18
  CHIRRI_ LOCUS 975 [CAG9797990.1]
  CHIRRI_ LOCUS 6316 [CAG9803416.1]
  CHIRRI_ LOCUS 3678 (fragment) [CAG9800740.1]
  CHIRRI_ LOCUS 3679 (fragment) [CAG9800741.1]
  CHIRRI_ LOCUS 12937 [CAG9810120.1]
  CHIRRI_ LOCUS 11012 [CAG9808167.1]
  CHIRRI_ LOCUS 14821 [CAG9812014.1]
  CHIRRI_ LOCUS 14134 (fragment) [CAG9811325.1]
GH18+CBM14
  CHIRRI_ LOCUS 901 [CAG9797915.1]
  CHIRRI_ LOCUS 900 [CAG9797914.1]
  CHIRRI_ LOCUS 357 [CAG9797358.1]
  CHIRRI_ LOCUS 6271 [CAG9803371.1]
  CHIRRI_ LOCUS 10575 [CAG9807729.1]
  CHIRRI_ LOCUS 14925 [CAG9812120.1]
GH18+CBM14+CBM14
  CHIRRI_ LOCUS 2307 [CAG9799338.1]
GH18+CBM14+CBM14+CBM14+GH18+GH18+CBM14+GH18
  CHIRRI_ LOCUS 5212 [CAG9802300.1]
GH18+GH18+CBM14
  CHIRRI_ LOCUS 4447 [CAH1716682.1]
GH20
  CHIRRI_ LOCUS 1678 [CAG9798696.1]
  CHIRRI_ LOCUS 265 [CAG9797265.1]
  CHIRRI_ LOCUS 8082 [CAG9805205.1]
  CHIRRI_ LOCUS 8083 [CAG9805206.1]
  CHIRRI_ LOCUS 7535 [CAG9804653.1]
  CHIRRI_ LOCUS 7293 [CAG9804404.1]
  CHIRRI_ LOCUS 3941 [CAG9801005.1]
  CHIRRI_ LOCUS 9304 [CAG9806447.1]
GH22
  CHIRRI_ LOCUS 1100 [CAG9798115.1]
  CHIRRI_ LOCUS 5041 [CAG9802126.1]
  CHIRRI_ LOCUS 3326 [CAH1714221.1]
  CHIRRI_ LOCUS 2827 [CAG9799869.1]
  CHIRRI_ LOCUS 2825 [CAG9799867.1]
  CHIRRI_ LOCUS 3314 [CAG9800371.1]
  CHIRRI_ LOCUS 3325 [CAG9800382.1]
  CHIRRI_ LOCUS 2826 [CAG9799868.1]
  CHIRRI_ LOCUS 3324 [CAG9800381.1]
  CHIRRI_ LOCUS 11312 [CAG9808473.1]
GH22+GH22+GH22+GH22+GH22
  CHIRRI_ LOCUS 3874 [CAG9800937.1]
  CHIRRI_ LOCUS 3873 [CAG9800936.1]
GH27
  CHIRRI_ LOCUS 280 [CAG9797279.1]
  CHIRRI_ LOCUS 1302 [CAG9798318.1]
  CHIRRI_ LOCUS 14075 (fragment) [CAG9811266.1]
GH29
  CHIRRI_ LOCUS 12078 [CAG9809250.1]
GH30
  CHIRRI_ LOCUS 10081 [CAG9807232.1]
GH31
  CHIRRI_ LOCUS 6217 [CAG9803316.1]
  CHIRRI_ LOCUS 2119 [CAG9799146.1]
  CHIRRI_ LOCUS 9768 [CAG9806914.1]
  CHIRRI_ LOCUS 11773 [CAG9808939.1]
  CHIRRI_ LOCUS 11649 [CAG9808813.1]
GH35
  CHIRRI_ LOCUS 229 [CAG9797229.1]
  CHIRRI_ LOCUS 230 [CAG9797230.1]
  CHIRRI_ LOCUS 11638 [CAG9808802.1]
GH37
  CHIRRI_ LOCUS 6846 [CAG9803951.1]
  CHIRRI_ LOCUS 14724 [CAG9811917.1]
GH38
  CHIRRI_ LOCUS 440 [CAG9797441.1]
  CHIRRI_ LOCUS 6637 [CAG9803741.1]
  CHIRRI_ LOCUS 6636 [CAG9803740.1]
  CHIRRI_ LOCUS 9632 [CAG9806778.1]
  CHIRRI_ LOCUS 10940 [CAG9808094.1]
  CHIRRI_ LOCUS 12316 [CAG9809495.1]
GH39
  CHIRRI_ LOCUS 8893 [CAG9806028.1]
GH47
  CHIRRI_ LOCUS 373 [CAG9797374.1]
  CHIRRI_ LOCUS 6605 [CAG9803708.1]
  CHIRRI_ LOCUS 3480 [CAG9800538.1]
  CHIRRI_ LOCUS 12095 [CAG9809267.1]
GH56
  CHIRRI_ LOCUS 55 [CAG9797054.1]
  CHIRRI_ LOCUS 4158 [CAG9801227.1]
GH63
  CHIRRI_ LOCUS 311 [CAH1707551.1]
GH65
  CHIRRI_ LOCUS 1921 [CAG9798946.1]
GH65+GH65
  CHIRRI_ LOCUS 1919 (fragment) [CAG9798944.1]
GH84
  CHIRRI_ LOCUS 11301 [CAG9808462.1]
GH85
  CHIRRI_ LOCUS 7921 (fragment) [CAG9805045.1]
  CHIRRI_ LOCUS 7922 [CAG9805046.1]
GH89
  CHIRRI_ LOCUS 12709 [CAG9809889.1]
GH99
  CHIRRI_ LOCUS 11347 [CAG9808508.1]
GH116
  CHIRRI_ LOCUS 15122 [CAG9812317.1]
GH152
  CHIRRI_ LOCUS 7555 [CAG9804675.1]
  CHIRRI_ LOCUS 10480 [CAG9807634.1]
GHnc
  CHIRRI_ LOCUS 691 [CAG9797702.1]
  CHIRRI_ LOCUS 5316 [CAG9802405.1]
  CHIRRI_ LOCUS 10233 [CAG9807384.1]
GT1
  CHIRRI_ LOCUS 1517 [CAH1710189.1]
  CHIRRI_ LOCUS 1484 [CAG9798502.1]
  CHIRRI_ LOCUS 597 [CAG9797608.1]
  CHIRRI_ LOCUS 596 [CAG9797606.1]
  CHIRRI_ LOCUS 5921 [CAG9803019.1]
  CHIRRI_ LOCUS 6352 [CAG9803452.1]
  CHIRRI_ LOCUS 7866 [CAG9804989.1]
  CHIRRI_ LOCUS 5920 [CAG9803018.1]
  CHIRRI_ LOCUS 7867 [CAG9804990.1]
  CHIRRI_ LOCUS 7869 [CAG9804992.1]
  CHIRRI_ LOCUS 5370 [CAG9802461.1]
  CHIRRI_ LOCUS 5369 [CAG9802460.1]
  CHIRRI_ LOCUS 4950 [CAG9802034.1]
  CHIRRI_ LOCUS 8854 [CAG9805988.1]
  CHIRRI_ LOCUS 4998 [CAG9802082.1]
  CHIRRI_ LOCUS 5791 (fragment) [CAG9802886.1]
  CHIRRI_ LOCUS 6351 [CAG9803451.1]
  CHIRRI_ LOCUS 7864 [CAG9804987.1]
  CHIRRI_ LOCUS 7868 [CAG9804991.1]
  CHIRRI_ LOCUS 7865 [CAG9804988.1]
  CHIRRI_ LOCUS 2691 (fragment) [CAG9799733.1]
  CHIRRI_ LOCUS 3334 [CAG9800391.1]
  CHIRRI_ LOCUS 2690 [CAG9799732.1]
  CHIRRI_ LOCUS 1916 [CAH1711061.1]
  CHIRRI_ LOCUS 2689 [CAG9799731.1]
  CHIRRI_ LOCUS 2693 [CAG9799735.1]
  CHIRRI_ LOCUS 1917 [CAG9798942.1]
  CHIRRI_ LOCUS 2692 [CAG9799734.1]
  CHIRRI_ LOCUS 10414 [CAG9807567.1]
  CHIRRI_ LOCUS 9802 [CAG9806949.1]
  CHIRRI_ LOCUS 9139 [CAG9806278.1]
  CHIRRI_ LOCUS 9814 [CAG9806962.1]
  CHIRRI_ LOCUS 10377 [CAG9807529.1]
  CHIRRI_ LOCUS 9800 [CAG9806947.1]
  CHIRRI_ LOCUS 9809 (fragment) [CAG9806957.1]
  CHIRRI_ LOCUS 10065 [CAG9807216.1]
  CHIRRI_ LOCUS 9801 [CAG9806948.1]
  CHIRRI_ LOCUS 10376 [CAG9807528.1]
  CHIRRI_ LOCUS 9804 [CAG9806952.1]
  CHIRRI_ LOCUS 9620 [CAG9806766.1]
  CHIRRI_ LOCUS 10659 [CAG9807813.1]
  CHIRRI_ LOCUS 9903 [CAG9807053.1]
  CHIRRI_ LOCUS 10862 [CAG9808016.1]
  CHIRRI_ LOCUS 9803 [CAH1727554.1]
  CHIRRI_ LOCUS 9805 (fragment) [CAG9806953.1]
  CHIRRI_ LOCUS 14994 [CAG9812189.1]
  CHIRRI_ LOCUS 12716 [CAG9809896.1]
  CHIRRI_ LOCUS 11762 [CAG9808928.1]
  CHIRRI_ LOCUS 13257 (fragment) [CAG9810444.1]
  CHIRRI_ LOCUS 14653 [CAG9811846.1]
  CHIRRI_ LOCUS 12619 [CAG9809799.1]
  CHIRRI_ LOCUS 14805 [CAG9811998.1]
  CHIRRI_ LOCUS 13835 [CAH1734534.1]
  CHIRRI_ LOCUS 12718 [CAG9809898.1]
  CHIRRI_ LOCUS 14949 [CAG9812144.1]
  CHIRRI_ LOCUS 12254 [CAG9809428.1]
  CHIRRI_ LOCUS 14806 [CAG9811999.1]
  CHIRRI_ LOCUS 13249 [CAG9810436.1]
  CHIRRI_ LOCUS 15016 [CAG9812211.1]
  CHIRRI_ LOCUS 13296 [CAG9810483.1]
  CHIRRI_ LOCUS 12717 [CAG9809897.1]
  CHIRRI_ LOCUS 13245 [CAG9810432.1]
  CHIRRI_ LOCUS 12719 [CAG9809899.1]
GT2
  CHIRRI_ LOCUS 258 [CAG9797258.1]
  CHIRRI_ LOCUS 4987 [CAG9802071.1]
  CHIRRI_ LOCUS 7079 [CAG9804186.1]
  CHIRRI_ LOCUS 8105 [CAG9805229.1]
GT3
  CHIRRI_ LOCUS 7229 [CAG9804338.1]
GT4
  CHIRRI_ LOCUS 7144 [CAG9804251.1]
  CHIRRI_ LOCUS 9209 [CAG9806349.1]
GT7
  CHIRRI_ LOCUS 2262 [CAG9799293.1]
  CHIRRI_ LOCUS 4258 [CAG9801329.1]
  CHIRRI_ LOCUS 11537 [CAG9808701.1]
  CHIRRI_ LOCUS 13507 [CAH1734188.1]
GT8
  CHIRRI_ LOCUS 14237 [CAG9811428.1]
GT10
  CHIRRI_ LOCUS 209 [CAG9797209.1]
  CHIRRI_ LOCUS 208 [CAG9797208.1]
  CHIRRI_ LOCUS 6179 [CAG9803278.1]
  CHIRRI_ LOCUS 4615 [CAG9801693.1]
  CHIRRI_ LOCUS 9073 [CAG9806212.1]
  CHIRRI_ LOCUS 7300 [CAG9804411.1]
  CHIRRI_ LOCUS 9071 [CAG9806210.1]
  CHIRRI_ LOCUS 1859 [CAG9798883.1]
  CHIRRI_ LOCUS 13256 (fragment) [CAG9810443.1]
  CHIRRI_ LOCUS 13252 [CAG9810439.1]
  CHIRRI_ LOCUS 13246 (fragment) [CAG9810433.1]
  CHIRRI_ LOCUS 13251 [CAH1733921.1]
  CHIRRI_ LOCUS 13248 [CAG9810435.1]
  CHIRRI_ LOCUS 13250 [CAG9810437.1]
GT10+GT10+GT10
  CHIRRI_ LOCUS 13253 (fragment) [CAG9810440.1]
GT13
  CHIRRI_ LOCUS 3950 [CAG9801013.1]
GT14
  CHIRRI_ LOCUS 10722 [CAG9807876.1]
GT16
  CHIRRI_ LOCUS 1391 [CAH1709915.1]
  CHIRRI_ LOCUS 7244 [CAG9804354.1]
  CHIRRI_ LOCUS 12653 [CAG9809833.1]
  CHIRRI_ LOCUS 12654 (fragment) [CAH1730640.1]
GT20
  CHIRRI_ LOCUS 6657 [CAG9803761.1]
GT21
  CHIRRI_ LOCUS 4268 [CAG9801337.1]
GT22
  CHIRRI_ LOCUS 8826 [CAG9805960.1]
  CHIRRI_ LOCUS 9746 [CAG9806892.1]
  CHIRRI_ LOCUS 10320 [CAG9807471.1]
  CHIRRI_ LOCUS 11935 [CAG9809106.1]
GT23
  CHIRRI_ LOCUS 14279 [CAG9811470.1]
GT24
  CHIRRI_ LOCUS 10912 [CAG9808066.1]
GT25
  CHIRRI_ LOCUS 9459 [CAG9806604.1]
GT27
  CHIRRI_ LOCUS 1202 [CAG9798217.1]
  CHIRRI_ LOCUS 5327 [CAG9802416.1]
  CHIRRI_ LOCUS 2606 [CAG9799641.1]
  CHIRRI_ LOCUS 9341 [CAG9806485.1]
  CHIRRI_ LOCUS 13712 [CAG9810900.1]
  CHIRRI_ LOCUS 14330 [CAG9811522.1]
  CHIRRI_ LOCUS 14008 [CAG9811199.1]
  CHIRRI_ LOCUS 13312 [CAG9810499.1]
  CHIRRI_ LOCUS 13228 [CAG9810415.1]
  CHIRRI_ LOCUS 13311 [CAG9810498.1]
  CHIRRI_ LOCUS 13716 [CAG9810904.1]
  CHIRRI_ LOCUS 13226 [CAG9810413.1]
  CHIRRI_ LOCUS 13229 [CAG9810416.1]
  CHIRRI_ LOCUS 13788 [CAG9810978.1]
  CHIRRI_ LOCUS 13227 [CAG9810414.1]
  CHIRRI_ LOCUS 15129 (fragment) [CAG9812324.1]
  CHIRRI_ LOCUS 13826 (fragment) [CAG9811016.1]
  CHIRRI_ LOCUS 12462 [CAG9809642.1]
  CHIRRI_ LOCUS 12461 [CAG9809641.1]
  CHIRRI_ LOCUS 13313 [CAG9810500.1]
  CHIRRI_ LOCUS 13230 [CAG9810417.1]
  CHIRRI_ LOCUS 14331 [CAG9811523.1]
  CHIRRI_ LOCUS 13715 [CAG9810903.1]
GT27+CBM13
  CHIRRI_ LOCUS 1203 [CAG9798218.1]
  CHIRRI_ LOCUS 316 [CAG9797317.1]
  CHIRRI_ LOCUS 2046 [CAG9799071.1]
  CHIRRI_ LOCUS 3346 [CAG9800403.1]
  CHIRRI_ LOCUS 4375 [CAG9801447.1]
  CHIRRI_ LOCUS 14867 [CAG9812062.1]
  CHIRRI_ LOCUS 13763 [CAG9810953.1]
  CHIRRI_ LOCUS 12526 [CAG9809706.1]
  CHIRRI_ LOCUS 14206 [CAG9811397.1]
  CHIRRI_ LOCUS 15171 [CAG9812366.1]
  CHIRRI_ LOCUS 12642 [CAH1730627.1]
GT27+CBMnc
  CHIRRI_ LOCUS 6650 [CAG9803754.1]
  CHIRRI_ LOCUS 14201 [CAG9811392.1]
GT27+GT27+GT27
  CHIRRI_ LOCUS 12641 (fragment) [CAG9809821.1]
GT29
  CHIRRI_ LOCUS 10514 (fragment) [CAG9807668.1]
GT31
  CHIRRI_ LOCUS 31 [CAG9797031.1]
  CHIRRI_ LOCUS 34 (fragment) [CAG9797033.1]
  CHIRRI_ LOCUS 33 [CAH1707165.1]
  CHIRRI_ LOCUS 430 [CAG9797431.1]
  CHIRRI_ LOCUS 7557 [CAG9804677.1]
  CHIRRI_ LOCUS 6963 [CAG9804068.1]
  CHIRRI_ LOCUS 5337 [CAG9802426.1]
  CHIRRI_ LOCUS 4988 [CAG9802072.1]
  CHIRRI_ LOCUS 2395 [CAG9799428.1]
  CHIRRI_ LOCUS 2264 [CAG9799295.1]
  CHIRRI_ LOCUS 3571 [CAG9800631.1]
  CHIRRI_ LOCUS 4465 [CAH1716720.1]
  CHIRRI_ LOCUS 9313 (fragment) [CAG9806457.1]
  CHIRRI_ LOCUS 13316 (fragment) [CAH1733989.1]
  CHIRRI_ LOCUS 13317 [CAG9810504.1]
  CHIRRI_ LOCUS 13928 [CAG9811119.1]
GT31+GT31
  CHIRRI_ LOCUS 788 [CAG9797801.1]
GT31+GT7
  CHIRRI_ LOCUS 4718 (fragment) [CAG9801797.1]
  CHIRRI_ LOCUS 5058 [CAG9802143.1]
GT32
  CHIRRI_ LOCUS 895 [CAG9797909.1]
  CHIRRI_ LOCUS 894 [CAG9797908.1]
  CHIRRI_ LOCUS 891 [CAG9797905.1]
  CHIRRI_ LOCUS 8059 [CAG9805182.1]
  CHIRRI_ LOCUS 3107 [CAG9800157.1]
  CHIRRI_ LOCUS 1745 [CAG9798767.1]
  CHIRRI_ LOCUS 1746 [CAG9798768.1]
  CHIRRI_ LOCUS 9747 [CAG9806893.1]
  CHIRRI_ LOCUS 9751 (fragment) [CAG9806897.1]
  CHIRRI_ LOCUS 9520 [CAG9806665.1]
  CHIRRI_ LOCUS 9750 [CAH1727497.1]
  CHIRRI_ LOCUS 14438 [CAG9811631.1]
  CHIRRI_ LOCUS 14772 (fragment) [CAH1735505.1]
  CHIRRI_ LOCUS 14845 (fragment) [CAH1735582.1]
  CHIRRI_ LOCUS 13258 [CAG9810445.1]
  CHIRRI_ LOCUS 14248 [CAG9811439.1]
GT33
  CHIRRI_ LOCUS 12810 [CAG9809994.1]
GT35
  CHIRRI_ LOCUS 1646 [CAG9798664.1]
GT39
  CHIRRI_ LOCUS 1947 [CAG9798972.1]
GT41
  CHIRRI_ LOCUS 2492 [CAG9799527.1]
GT43
  CHIRRI_ LOCUS 8502 [CAG9805633.1]
  CHIRRI_ LOCUS 8747 [CAG9805880.1]
  CHIRRI_ LOCUS 11915 [CAG9809085.1]
GT47+GT64
  CHIRRI_ LOCUS 4728 [CAG9801807.1]
  CHIRRI_ LOCUS 7267 [CAG9804377.1]
  CHIRRI_ LOCUS 11133 [CAH1728990.1]
GT49
  CHIRRI_ LOCUS 6239 [CAG9803338.1]
  CHIRRI_ LOCUS 3581 [CAG9800641.1]
  CHIRRI_ LOCUS 2583 [CAH1712552.1]
GT50
  CHIRRI_ LOCUS 10948 [CAG9808102.1]
GT54+CBM94
  CHIRRI_ LOCUS 1277 [CAG9798293.1]
GT57
  CHIRRI_ LOCUS 2247 [CAG9799278.1]
  CHIRRI_ LOCUS 11116 [CAG9808274.1]
GT58
  CHIRRI_ LOCUS 4315 [CAG9801385.1]
GT59
  CHIRRI_ LOCUS 3981 [CAG9801046.1]
GT61
  CHIRRI_ LOCUS 1213 [CAG9798228.1]
  CHIRRI_ LOCUS 14339 [CAG9811531.1]
GT65
  CHIRRI_ LOCUS 13276 [CAG9810463.1]
GT66
  CHIRRI_ LOCUS 6118 [CAG9803217.1]
  CHIRRI_ LOCUS 9969 [CAG9807120.1]
GT68
  CHIRRI_ LOCUS 5311 [CAG9802400.1]
GT90
  CHIRRI_ LOCUS 13571 [CAG9810758.1]
GT92
  CHIRRI_ LOCUS 2088 [CAG9799113.1]
  CHIRRI_ LOCUS 14907 [CAG9812102.1]
  CHIRRI_ LOCUS 14246 [CAG9811437.1]
  CHIRRI_ LOCUS 12524 [CAG9809704.1]
  CHIRRI_ LOCUS 13626 [CAG9810814.1]
GT98
  CHIRRI_ LOCUS 11345 (fragment) [CAG9808506.1]
GT105
  CHIRRI_ LOCUS 1334 [CAG9798351.1]
  CHIRRI_ LOCUS 4507 (fragment) [CAG9801583.1]
  CHIRRI_ LOCUS 11706 [CAG9808871.1]
  CHIRRI_ LOCUS 14939 [CAG9812134.1]
GTnc
  CHIRRI_ LOCUS 8 [CAG9797007.1]
  CHIRRI_ LOCUS 12441 [CAG9809620.1]
CE9
  CHIRRI_ LOCUS 1865 [CAG9798889.1]
CEnc
  CHIRRI_ LOCUS 3152 [CAG9800202.1]
AA1
  CHIRRI_ LOCUS 216 (fragment) [CAG9797216.1]
  CHIRRI_ LOCUS 218 [CAG9797218.1]
  CHIRRI_ LOCUS 6273 [CAG9803373.1]
  CHIRRI_ LOCUS 4665 [CAG9801744.1]
  CHIRRI_ LOCUS 10336 [CAG9807488.1]
  CHIRRI_ LOCUS 14549 [CAG9811742.1]
AA3
  CHIRRI_ LOCUS 1150 [CAG9798165.1]
  CHIRRI_ LOCUS 8789 [CAG9805923.1]
  CHIRRI_ LOCUS 5208 [CAG9802295.1]
  CHIRRI_ LOCUS 8259 [CAG9805387.1]
  CHIRRI_ LOCUS 7011 [CAG9804118.1]
  CHIRRI_ LOCUS 8916 [CAG9806051.1]
  CHIRRI_ LOCUS 8810 [CAG9805944.1]
  CHIRRI_ LOCUS 8829 [CAG9805963.1]
  CHIRRI_ LOCUS 11547 [CAG9808710.1]
  CHIRRI_ LOCUS 11546 [CAG9808709.1]
  CHIRRI_ LOCUS 11551 [CAG9808714.1]
  CHIRRI_ LOCUS 11550 [CAG9808713.1]
  CHIRRI_ LOCUS 11548 [CAG9808711.1]
  CHIRRI_ LOCUS 11545 [CAG9808708.1]
AA3+AA3
  CHIRRI_ LOCUS 11549 [CAG9808712.1]
AA15
  CHIRRI_ LOCUS 6467 [CAG9803569.1]
  CHIRRI_ LOCUS 3045 [CAG9800094.1]
  CHIRRI_ LOCUS 9630 [CAG9806776.1]
CBM14
  CHIRRI_ LOCUS 1358 [CAG9798375.1]
  CHIRRI_ LOCUS 8077 [CAG9805200.1]
  CHIRRI_ LOCUS 8813 [CAG9805947.1]
  CHIRRI_ LOCUS 7364 [CAG9804481.1]
  CHIRRI_ LOCUS 7365 [CAG9804482.1]
  CHIRRI_ LOCUS 6132 (fragment) [CAG9803231.1]
  CHIRRI_ LOCUS 5601 [CAG9802695.1]
  CHIRRI_ LOCUS 2716 [CAG9799758.1]
  CHIRRI_ LOCUS 4033 [CAG9801098.1]
  CHIRRI_ LOCUS 3303 (fragment) [CAG9800359.1]
  CHIRRI_ LOCUS 3446 [CAG9800504.1]
  CHIRRI_ LOCUS 3304 [CAG9800360.1]
  CHIRRI_ LOCUS 3302 [CAG9800358.1]
  CHIRRI_ LOCUS 2707 [CAH1712828.1]
  CHIRRI_ LOCUS 10149 [CAG9807300.1]
  CHIRRI_ LOCUS 9871 [CAG9807019.1]
  CHIRRI_ LOCUS 12697 [CAG9809877.1]
  CHIRRI_ LOCUS 13126 [CAG9810309.1]
  CHIRRI_ LOCUS 12493 [CAH1730467.1]
  CHIRRI_ LOCUS 12592 [CAG9809772.1]
  CHIRRI_ LOCUS 11298 [CAG9808459.1]
  CHIRRI_ LOCUS 12322 [CAG9809501.1]
  CHIRRI_ LOCUS 15032 [CAG9812227.1]
  CHIRRI_ LOCUS 12323 [CAG9809502.1]
CBM14+CBM14
  CHIRRI_ LOCUS 259 [CAG9797259.1]
  CHIRRI_ LOCUS 4764 [CAG9801844.1]
  CHIRRI_ LOCUS 12577 [CAG9809757.1]
  CHIRRI_ LOCUS 14161 [CAG9811352.1]
  CHIRRI_ LOCUS 13513 [CAG9810700.1]
  CHIRRI_ LOCUS 15102 [CAG9812297.1]
CBM14+CBM14+CBM14
  CHIRRI_ LOCUS 5709 [CAG9802804.1]
  CHIRRI_ LOCUS 5710 [CAH1718299.1]
  CHIRRI_ LOCUS 8906 [CAG9806041.1]
  CHIRRI_ LOCUS 6480 [CAH1719144.1]
  CHIRRI_ LOCUS 5281 [CAG9802370.1]
  CHIRRI_ LOCUS 3768 [CAG9800830.1]
  CHIRRI_ LOCUS 11271 [CAG9808431.1]
  CHIRRI_ LOCUS 11314 [CAG9808475.1]
CBM14+CBM14+CBM14+CBM14
  CHIRRI_ LOCUS 2878 [CAG9799920.1]
  CHIRRI_ LOCUS 11313 [CAG9808474.1]
CBM14+CBM14+CBM14+CBM14+CBM14+CBM14+CBM14+CBM14
  CHIRRI_ LOCUS 10909 [CAG9808063.1]
CBM14+CBM14+CBM14+CBM14+CBM14+CBM14+CBM14+CBM14+CBM14+CBM14+CBM14+CBM14+CBM14
  CHIRRI_ LOCUS 9489 [CAH1727218.1]
CBM21
  CHIRRI_ LOCUS 10518 [CAG9807672.1]
  CHIRRI_ LOCUS 11836 [CAG9809004.1]
CBM47
  CHIRRI_ LOCUS 396 [CAG9797397.1]
  CHIRRI_ LOCUS 5887 [CAG9802984.1]
CBM48+GH13
  CHIRRI_ LOCUS 5600 [CAG9802694.1]
  CHIRRI_ LOCUS 8677 [CAH1722998.1]
CBM50
  CHIRRI_ LOCUS 12280 [CAG9809459.1]
CBM57
  CHIRRI_ LOCUS 2057 [CAG9799082.1]
CBMnc
  CHIRRI_ LOCUS 4358 [CAG9801430.1]
CBMnc+CBMnc+CBMnc+GH16
  CHIRRI_ LOCUS 8637 [CAG9805769.1]

Name of this entry: Chironomus riparius.